Cellulose degradation in Penicilliopsis zonata CBS 506.65

Class: Glycan metabolism. Proteins placed by automatic annotation (unreviewed entries).

Other members. Genes: ASPZODRAFT_147160 (A0A1L9S5U5), ASPZODRAFT_137174 (A0A1L9S5X5), ASPZODRAFT_99208 (A0A1L9SDY9), ASPZODRAFT_67626 (A0A1L9SFR2), ASPZODRAFT_141931 (A0A1L9SJ03), ASPZODRAFT_1733303 (A0A1L9SK56), ASPZODRAFT_149888 (A0A1L9SNY9), ASPZODRAFT_126671 (A0A1L9SU46)
